Pyruvate fermentation to lactate in Luteococcus japonicus LSP_Lj1

Class: Fermentation. Proteins placed by automatic annotation (unreviewed entries).

Sub-pathway: (S)-lactate from pyruvate
Step 1 of 1: L-lactate dehydrogenase (EC 1.1.1.27). Genes: ldh (FM114_07795, A0A1R4JIB5)
  (S)-lactate + NAD(+) = pyruvate + NADH + H(+) [RHEA:23444]
